Organism: Gossypium hirsutum. Proteins placed by automatic annotation (unreviewed entries).

Member: succinate-semialdehyde dehydrogenase (NAD(+)) (EC 1.2.1.24); succinate-semialdehyde dehydrogenase [NAD(P)(+)] (EC 1.2.1.16). Genes: LOC107917888 (A0A1U8KP45), LOC107922277 (A0A1U8KZ95)
  succinate semialdehyde + NAD(+) + H2O = succinate + NADH + 2 H(+) [RHEA:13217]

Pathway: 4-aminobutanoate degradation (amino-acid degradation) in Gossypium hirsutum.
